A KEGG organism pathway
Organism: Dietzia psychralcaliphila (Prokaryotes > Bacteria > Actinomycetota > Dietzia)
The steps and any description are KEGG's general ones. This genome's genes are matched to them by orthology.

Reaction sequence 1
1) D-Glucose 1-phosphate => dTDP-glucose. dTTP + D-Glucose 1-phosphate <=> Diphosphate + dTDP-glucose (R02328, EC 2.7.7.24). Catalysed by glucose-1-phosphate thymidylyltransferase: A6048_11310, A6048_13095.
2) dTDP-glucose => dTDP-4-oxo-6-deoxy-D-glucose. dTDP-glucose <=> dTDP-4-oxo-6-deoxy-D-glucose + H2O (R06513, EC 4.2.1.46). Catalysed by dTDP-glucose 4,6-dehydratase: A6048_13100.
3) dTDP-4-oxo-6-deoxy-D-glucose <=> dTDP-4-dehydro-beta-L-rhamnose (R06514, EC 5.1.3.13). Catalysed by dTDP-4-dehydrorhamnose 3,5-epimerase: A6048_13065.
4) dTDP-4-dehydro-beta-L-rhamnose => dTDP-L-rhamnose. dTDP-L-rhamnose + NADP+ <=> dTDP-4-dehydro-beta-L-rhamnose + NADPH + H+ (R02777, EC 1.1.1.133). Catalysed by dTDP-4-dehydrorhamnose reductase: A6048_13090.

Reaction sequence 2 (genes listed for only part of it)
1) dTDP-4-oxo-6-deoxy-D-glucose => dTDP-3,4-dioxo-2,6-dideoxy-D-glucose. dTDP-4-oxo-6-deoxy-D-glucose <=> dTDP-3,4-dioxo-2,6-dideoxy-D-glucose + H2O (R05518, EC 4.2.1.159). Catalysed by dTDP-4-dehydro-6-deoxy-alpha-D-glucopyranose 2,3-dehydratase: A6048_11420.
2) dTDP-3,4-dioxo-2,6-dideoxy-D-glucose => dTDP-3-oxo-2,6-dideoxy-D-glucose. Reaction R08927. No gene is listed for this step.
3) dTDP-3-oxo-2,6-dideoxy-D-glucose <=> dTDP-2,6-dideoxy-D-kanosamine (R08928). Catalysed by dTDP-3-amino-2,3,6-trideoxy-4-keto-D-glucose/dTDP-3-amino-3,4,6-trideoxy-alpha-D-glucose/dTDP-2,6-dideoxy-D-kanosamine transaminase: A6048_11425.
4) dTDP-2,6-dideoxy-D-kanosamine => dTDP-D-angolosamine. Reaction R08929. No gene is listed for this step.

Further reactions
  dTDP-3,4-dioxo-2,6-dideoxy-D-glucose => dTDP-3-amino-2,3,6-trideoxy-4-keto-D-glucose. dTDP-3,4-dioxo-2,6-dideoxy-D-glucose + L-Glutamate <=> dTDP-3-amino-2,3,6-trideoxy-4-keto-D-glucose + 2-Oxoglutarate (R06631, EC 2.6.1.-). Catalysed by dTDP-3-amino-2,3,6-trideoxy-4-keto-D-glucose/dTDP-3-amino-3,4,6-trideoxy-alpha-D-glucose/dTDP-2,6-dideoxy-D-kanosamine transaminase: A6048_11425.
  dTDP-3-oxo-4,6-dideoxy-D-glucose => dTDP-3-amino-3,4,6-trideoxy-D-glucose. dTDP-3-oxo-4,6-dideoxy-D-glucose + L-Glutamate <=> dTDP-3-amino-3,4,6-trideoxy-D-glucose + 2-Oxoglutarate (R06426, EC 2.6.1.106). Catalysed by dTDP-3-amino-2,3,6-trideoxy-4-keto-D-glucose/dTDP-3-amino-3,4,6-trideoxy-alpha-D-glucose/dTDP-2,6-dideoxy-D-kanosamine transaminase: A6048_11425.

This pathway is Polyketide sugar unit biosynthesis - Dietzia psychralcaliphila.
KEGG pathway dpc00523
Class: Metabolism > Metabolism of terpenoids and polyketides

Modules complete in this genome
  dTDP-L-Rha biosynthesis, Glc-1P => dTDP-L-Rha (M00793)
